MapMan bin: Lipid metabolism > glycerolipid metabolism > phosphatidylcholine biosynthesis
Species: Solanum tuberosum
Database: MapMan bin assignment (Mercator4 v7, UniTato)
Identifier: 5.2.4
Parent bin: Lipid metabolism > glycerolipid metabolism
Child terms with annotated genes: 5 > 2 > 4 > 4 (2); 5 > 2 > 4 > 1 (3); Lipid metabolism > glycerolipid metabolism > phosphatidylcholine biosynthesis > phosphotidyl-base N-methyltransferase *(PLMT) (1); 5 > 2 > 4 > 3 (2); Lipid metabolism > glycerolipid metabolism > phosphatidylcholine biosynthesis > choline homeostasis (16); 5 > 2 > 4 > 6 (3); Lipid metabolism > glycerolipid metabolism > phosphatidylcholine biosynthesis > phosphatidylcholine:diacylglycerol cholinephosphotransferase *(PDCT) (2)

5 > 2 > 4 > 4 (2):
Soltu.DM.01G042000, Soltu.DM.05G001820

5 > 2 > 4 > 1 (3):
- Soltu.DM.12G011670
- Soltu.DM.03G033120
- Soltu.DM.06G024880

Lipid metabolism > glycerolipid metabolism > phosphatidylcholine biosynthesis > phosphotidyl-base N-methyltransferase *(PLMT) (1):
Soltu.DM.06G024280

5 > 2 > 4 > 3 (2):
Soltu.DM.02G011210, Soltu.DM.12G025740

Lipid metabolism > glycerolipid metabolism > phosphatidylcholine biosynthesis > choline homeostasis (16):
- Soltu.DM.06G022730
- Soltu.DM.06G022720
- Soltu.DM.03G036180
- Soltu.DM.01G013680
- Soltu.DM.02G012740
- Soltu.DM.03G036160
- Soltu.DM.03G036170
- Sotub06g021640
- LOC102585181 (inorganic pyrophosphatase 1-like)
- Soltu.DM.03G036150
- Soltu.DM.06G025490
- Soltu.DM.06G022750
- Soltu.DM.07G010780
- Soltu.DM.03G036190
- Soltu.DM.06G022740
- Soltu.DM.04G027800

5 > 2 > 4 > 6 (3):
Soltu.DM.08G000030, Soltu.DM.08G026980, Soltu.DM.12G007800

Lipid metabolism > glycerolipid metabolism > phosphatidylcholine biosynthesis > phosphatidylcholine:diacylglycerol cholinephosphotransferase *(PDCT) (2):
- Soltu.DM.03G030800
- Soltu.DM.06G023840
